pyruvate fermentation to (S)-acetoin in Hypericibacter adhaerens
Subsystem of Hypericibacter-adhaerens (paromita98/RECONSTRUCTION-OF-GENOME-SCALE-METABOLIC-MODEL), a genome-scale metabolic model of Hypericibacter adhaerens. It holds 8 reactions and 6 genes.

1. Acetoin:NAD+ oxidoreductase, EC 1.1.1.304
   NAD + ACTN <=> H+ + NADH + DTYL  (cytosol)

2. pyruvate:pyruvate acetaldehydetransferase (decarboxylating), EC 2.2.1.6, 4.1.3.18
   H+ + 2 Pyruvate => CO2 + ALCTT  (cytosol)
   Genes: NZ_CP042582_1_1011603_1009966 or NZ_CP042582_1_1336927_1335323 or NZ_CP042582_1_1374191_1375942 or NZ_CP042582_1_2147610_2146015 or NZ_CP042582_1_2844001_2845590

3. 2-Acetolactate pyruvate-lyase (carboxylating), EC 2.2.1.6, 4.1.3.18
   ALCTT + TPP <=> Pyruvate + 2-Hydroxyethyl-ThPP  (cytosol)
   Genes: NZ_CP042582_1_1011603_1009966 or NZ_CP042582_1_1336927_1335323 or NZ_CP042582_1_1374191_1375942 or NZ_CP042582_1_2147610_2146015 or NZ_CP042582_1_2844001_2845590

4. pyruvate:thiamin diphosphate acetaldehydetransferase (decarboxylating), EC 2.2.1.6, 4.1.3.18
   H+ + Pyruvate + TPP => CO2 + 2-Hydroxyethyl-ThPP  (cytosol)
   Genes: (NZ_CP042582_1_1011603_1009966 or NZ_CP042582_1_1336927_1335323 or NZ_CP042582_1_1374191_1375942 or NZ_CP042582_1_2147610_2146015 or NZ_CP042582_1_2844001_2845590) and NZ_CP042582_1_2492774_2493724

5. (S)-2-Aceto-2-hydroxybutanoate pyruvate-lyase (carboxylating), EC 2.2.1.6, 4.1.3.18
   2-Hydroxyethyl-ThPP + 2-Oxobutyrate <=> TPP + 2-Aceto-2-hydroxybutanoate  (cytosol)
   Genes: NZ_CP042582_1_1011603_1009966 or NZ_CP042582_1_1336927_1335323 or NZ_CP042582_1_1374191_1375942 or NZ_CP042582_1_2147610_2146015 or NZ_CP042582_1_2844001_2845590

6. (S)-2-Acetolactate pyruvate-lyase (carboxylating), EC 2.2.1.6, 4.1.3.18
   TPP + (2S)-2-hydroxy-2-methyl-3-oxobutanoate <=> Pyruvate + 2-Hydroxyethyl-ThPP  (cytosol)
   Genes: NZ_CP042582_1_1011603_1009966 or NZ_CP042582_1_1336927_1335323 or NZ_CP042582_1_1374191_1375942 or NZ_CP042582_1_2147610_2146015 or NZ_CP042582_1_2844001_2845590

7. pyruvate:2-oxobutanoate acetaldehydetransferase (decarboxylating), EC 2.2.1.6, 4.1.3.18
   H+ + Pyruvate + 2-Oxobutyrate => CO2 + 2-Aceto-2-hydroxybutanoate  (cytosol)
   Genes: NZ_CP042582_1_1011603_1009966 or NZ_CP042582_1_1336927_1335323 or NZ_CP042582_1_1374191_1375942 or NZ_CP042582_1_2147610_2146015 or NZ_CP042582_1_2844001_2845590

8. pyruvate:pyruvate acetaldehydetransferase (decarboxylating), EC 2.2.1.6, 4.1.3.18
   H+ + 2 Pyruvate => CO2 + (2S)-2-hydroxy-2-methyl-3-oxobutanoate  (cytosol)
   Genes: NZ_CP042582_1_1011603_1009966 or NZ_CP042582_1_1336927_1335323 or NZ_CP042582_1_1374191_1375942 or NZ_CP042582_1_2147610_2146015 or NZ_CP042582_1_2844001_2845590

Genes: NZ_CP042582_1_1011603_1009966, NZ_CP042582_1_1336927_1335323, NZ_CP042582_1_1374191_1375942, NZ_CP042582_1_2147610_2146015, NZ_CP042582_1_2844001_2845590, NZ_CP042582_1_2492774_2493724